Organism: Terrimesophilobacter mesophilus. Proteins placed by automatic annotation (unreviewed entries).

Sub-pathway: L-alanine and anthranilate from L-kynurenine
Step 1 of 1: kynureninase (EC 3.7.1.3). Genes: E3N84_08080 (A0A4V3I9M3)
  3-hydroxy-L-kynurenine + H2O = 3-hydroxyanthranilate + L-alanine + H(+) [RHEA:25143]
  L-kynurenine + H2O = anthranilate + L-alanine + H(+) [RHEA:16813]

Pathway: L-kynurenine degradation (amino-acid degradation) in Terrimesophilobacter mesophilus.
